Pyruvate metabolism in Methanobacterium sp. MB1
Subsystem of KBase model GCF_000499765.1, a genome-scale metabolic model of Methanobacterium sp. MB1. It holds 4 reactions and 3 genes.
The model file names no subsystems; reactions are grouped by the subsystem or pathway that their identifiers have in BiGG, VMH, KEGG or MetaCyc, so a group may be only a fragment of its pathway.

1. ATP:pyruvate,water phosphotransferase, EC 2.7.9.2
   H2O + ATP + Pyruvate -> Phosphate + AMP + Phosphoenolpyruvate + 3 H+  (cytosol)
   Genes: MBMB1_RS08015 and MBMB1_RS04250
   KEGG R00199

2. phosphate:oxaloacetate carboxy-lyase (adding phosphate;phosphoenolpyruvate-forming), EC 4.1.1.31
   H2O + CO2 + Phosphoenolpyruvate -> Phosphate + Oxaloacetate + H+  (cytosol)
   KEGG R00345

3. (R)-S-Lactoylglutathione hydrolase, EC 3.1.2.6
   H2O + (R)-S-Lactoylglutathione -> GSH + H+ + D-Lactate  (cytosol)
   Genes: MBMB1_RS08950
   KEGG R01736

4. Acetyl-CoA:formate C-acetyltransferase, EC 2.3.1.54
   CoA + Pyruvate -> Acetyl-CoA + Formate  (cytosol)
   KEGG R00212

Genes: MBMB1_RS08015, MBMB1_RS04250, MBMB1_RS08950